Lysine biosynthesis in Abyssogena phaseoliformis symbiont OG214

Genome GCF_016592595.1 (Gammaproteobacteria); 8 of 12 orthologous groups present.

- MetL1, Aspartate kinase (COG0527; EC 2.7.2.4): CVPH_RS04120 (WP_201342239.1, 407 aa)
  L-aspartate + ATP = 4-phospho-L-aspartate + ADP
- Asd, Aspartate-semialdehyde dehydrogenase (COG0136; EC 1.2.1.11): CVPH_RS07280 (WP_201341109.1, 341 aa)
  L-aspartate 4-semialdehyde + phosphate + NADP(+) = 4-phospho-L-aspartate + NADPH + H(+)
- DapA, 4-hydroxy-tetrahydrodipicolinate synthase (COG0329; EC 4.3.3.7): CVPH_RS01370 (WP_225879748.1, 296 aa)
  L-aspartate 4-semialdehyde + pyruvate = (2S,4S)-4-hydroxy-2,3,4,5-tetrahydrodipicolinate + H2O + H(+)
- DapB, 4-hydroxy-tetrahydrodipicolinate reductase (COG0289; EC 1.17.1.8): CVPH_RS06455 (WP_201340896.1, 247 aa)
  (1) (S)-2,3,4,5-tetrahydrodipicolinate + NAD(+) + H2O = (2S,4S)-4-hydroxy-2,3,4,5-tetrahydrodipicolinate + NADH + H(+). (2) (S)-2,3,4,5-tetrahydrodipicolinate + NADP(+) + H2O = (2S,4S)-4-hydroxy-2,3,4,5-tetrahydrodipicolinate + NADPH + H(+)
- DapD, Tetrahydrodipicolinate N-succinyltransferase (COG2171; EC 2.3.1.117): CVPH_RS08685 (WP_201341337.1, 271 aa)
  (S)-2,3,4,5-tetrahydrodipicolinate + succinyl-CoA + H2O = (S)-2-succinylamino-6-oxoheptanedioate + CoA
- DapF, Diaminopimelate epimerase (COG0253; EC 5.1.1.7): CVPH_RS04335 (WP_201342278.1, 271 aa)
  (2S,6S)-2,6-diaminopimelate = meso-2,6-diaminopimelate
- LysA, Diaminopimelate decarboxylase (COG0019; EC 4.1.1.20): CVPH_RS08235 (WP_201341262.1, 413 aa)
  meso-2,6-diaminopimelate + H(+) = L-lysine + CO2
- LysX, LysW-2-aminoadipate ligase (COG0189; EC 6.3.2.43): CVPH_RS08860 (WP_201341363.1, 320 aa)
  [amino-group carrier protein]-C-terminal-L-glutamate + L-2-aminoadipate + ATP = [amino-group carrier protein]-C-terminal-N-(1,4-dicarboxybutan-1-yl)-L-glutamine + ADP + phosphate + H(+)
Not found in this genome: AbgB (COG1473), ARO8 (COG1167), Lys2b (COG3320), Saccharopine reductase (COG1748)
